Carbon fixation in photosynthetic organisms - Pistricoccus aurantiacus
KEGG pathway paur00710
Organism: Pistricoccus aurantiacus (Prokaryotes > Bacteria > other Gammaproteobacteria > Pistricoccus)
Projected from a reference pathway through KEGG orthologs, so not all of it need apply to this organism.
Class: Metabolism > Energy metabolism

## CAM (Crassulacean acid metabolism), dark (module M00168, complete in this genome)
(1) Phosphoenolpyruvate + CO2 => Oxaloacetate. Orthophosphate + Oxaloacetate <=> H2O + Phosphoenolpyruvate + CO2 (R00345, EC 4.1.1.31). Catalysed by phosphoenolpyruvate carboxylase: FGL86_14195.
(2) Oxaloacetate => (S)-Malate. (S)-Malate + NAD+ <=> Oxaloacetate + NADH + H+ (R00342, EC 1.1.1.37). Catalysed by malate dehydrogenase: FGL86_09070.

## Reductive pentose phosphate cycle (Calvin cycle) (module M00165, partly present)
(1) CO2 + D-Ribulose 1,5-bisphosphate => 3-Phospho-D-glycerate. Reaction R00024. No gene is listed for this step.
(2) 3-Phospho-D-glycerate => 3-Phospho-D-glyceroyl phosphate. ATP + 3-Phospho-D-glycerate <=> ADP + 3-Phospho-D-glyceroyl phosphate (R01512, EC 2.7.2.3). Catalysed by phosphoglycerate kinase: FGL86_02715.
(3) 3-Phospho-D-glyceroyl phosphate => D-Glyceraldehyde 3-phosphate. D-Glyceraldehyde 3-phosphate + Orthophosphate + NAD+ <=> 3-Phospho-D-glyceroyl phosphate + NADH + H+ (R01061, EC 1.2.1.12). Catalysed by glyceraldehyde 3-phosphate dehydrogenase (phosphorylating): FGL86_15205, gap (FGL86_17610).
(4) D-Glyceraldehyde 3-phosphate <=> Glycerone phosphate (R01015, EC 5.3.1.1). Catalysed by triosephosphate isomerase (TIM): FGL86_05355.
(5) D-Glyceraldehyde 3-phosphate + Glycerone phosphate => D-Fructose 1,6-bisphosphate. D-Fructose 1,6-bisphosphate <=> Glycerone phosphate + D-Glyceraldehyde 3-phosphate (R01068, EC 4.1.2.13). Catalysed by fructose-bisphosphate aldolase, class II: FGL86_02720; fructose-bisphosphate aldolase, class I: FGL86_02705.
(6) D-Fructose 1,6-bisphosphate => D-Fructose 6-phosphate. Reaction R00762. No gene is listed for this step.
(7) D-Fructose 6-phosphate + D-Glyceraldehyde 3-phosphate <=> D-Erythrose 4-phosphate + D-Xylulose 5-phosphate (R01067, EC 2.2.1.1). Catalysed by transketolase: tkt (FGL86_02700).
(8) D-Erythrose 4-phosphate + Glycerone phosphate => Sedoheptulose 1,7-bisphosphate. Sedoheptulose 1,7-bisphosphate <=> Glycerone phosphate + D-Erythrose 4-phosphate (R01829, EC 4.1.2.13). Catalysed by fructose-bisphosphate aldolase, class II: FGL86_02720; fructose-bisphosphate aldolase, class I: FGL86_02705.
(9) From the product of step 7: D-Erythrose 4-phosphate + D-Fructose 6-phosphate => Sedoheptulose 7-phosphate + D-Glyceraldehyde 3-phosphate. Sedoheptulose 7-phosphate + D-Glyceraldehyde 3-phosphate <=> D-Erythrose 4-phosphate + D-Fructose 6-phosphate (R08575, EC 2.2.1.2). Catalysed by transaldolase: tal (FGL86_10960).
(10) From the product of step 8: Sedoheptulose 1,7-bisphosphate => Sedoheptulose 7-phosphate. Reaction R01845. No gene is listed for this step.
(11) Sedoheptulose 7-phosphate + D-Glyceraldehyde 3-phosphate <=> D-Ribose 5-phosphate + D-Xylulose 5-phosphate (R01641, EC 2.2.1.1). Catalysed by transketolase: tkt.
(12) D-Ribose 5-phosphate <=> D-Ribulose 5-phosphate (R01056, EC 5.3.1.6). Catalysed by ribose 5-phosphate isomerase A: rpiA (FGL86_04375).
(13) From the product of step 11: D-Xylulose 5-phosphate => D-Ribulose 5-phosphate. D-Ribulose 5-phosphate <=> D-Xylulose 5-phosphate (R01529, EC 5.1.3.1). Catalysed by ribulose-phosphate 3-epimerase: FGL86_15910.
(14) D-Ribulose 5-phosphate => D-Ribulose 1,5-bisphosphate. ATP + D-Ribulose 5-phosphate <=> ADP + D-Ribulose 1,5-bisphosphate (R01523, EC 2.7.1.19). Catalysed by phosphoribulokinase: FGL86_08360.

## Further reactions
- Oxaloacetate => Phosphoenolpyruvate. ATP + Oxaloacetate <=> ADP + Phosphoenolpyruvate + CO2 (R00341, EC 4.1.1.49). Catalysed by phosphoenolpyruvate carboxykinase (ATP): FGL86_08990.
- (S)-Malate <=> Pyruvate + CO2. (S)-Malate + NADP+ <=> Pyruvate + CO2 + NADPH + H+ (R00216, EC 1.1.1.40). Catalysed by malate dehydrogenase (oxaloacetate-decarboxylating)(NADP+): FGL86_02040.

## Modules complete in this genome
- CAM (Crassulacean acid metabolism), dark (M00168)
